Protein lipoylation via exogenous pathway in Lachnellula hyalina

Class: Protein modification. Proteins placed by automatic annotation (unreviewed entries).

Other members. Genes: aim22 (LHYA1_G004478, A0A8H8R4D2)
